1433516.3 (emmamglass/ProbioticsAndWomensHealth): Ethylbenzene degradation
Organism: Streptococcus chosunensis
4 reactions and 1 gene.
The model file names no subsystems; reactions are grouped by the subsystem or pathway that their identifiers have in BiGG, VMH, KEGG or MetaCyc, so a group may be only a fragment of its pathway.
The model names genes by KEGG entries, such as pbm:CL52_14600. These are probably homologs, not this organism's own genes.

1. rxn03724 (rxn03724_c), EC 1.14.12.12
   Ethylenzene -> Styrene + 2 H+  (cytosol)
   Genes: pbm:CL52_14600

2. rxn11656 (rxn11656_c), EC 1.14.12.12
   NADH + O2 + H+ + Ethylenzene -> (S)-1-Phenylethanol + H2O + NAD  (cytosol)
   Genes: pbm:CL52_14600

3. rxn11657 (rxn11657_c), EC 1.14.12.12
   NADH + O2 + H+ + (S)-1-Phenylethanol -> Acetophenone + 2 H2O + NAD  (cytosol)
   Genes: pbm:CL52_14600

4. rxn03727 (rxn03727_c), EC 1.14.12.12
   O2 + 2 Acetophenone -> 2 2-Hydroxyacetophenone  (cytosol)
   Genes: pbm:CL52_14600